# RNA processing > organelle machinery > RNA modification > C-to-U RNA editing > PPR-type RNA editing factor activities > RNA editing factor (GRS1/EMP9)

Organism: Tarenaya hassleriana
Source: MapMan bin assignment (PLAZA 5.0)

Genes assigned to this bin (1):
- THA.LOC104826542

Identifier: 16.11.3.3.4.37
Parent bin: RNA processing > organelle machinery > RNA modification > C-to-U RNA editing > PPR-type RNA editing factor activities
